One subsystem of AGORA2 Stenotrophomonas rhizophila PCA13, a genome-scale metabolic model of Stenotrophomonas rhizophila PCA13, version 2.01: 8 reactions and 12 genes.

1. N-acetylglutamate synthase, EC 2.3.1.1
   Acetyl-CoA + L-glutamate => N-acetyl-L-glutamate(2-) + Coenzyme A + proton  (cytosol)
   Genes: g.245260.CDS.2116 or g.245260.CDS.3391 or g.245260.CDS.1454
   MetaNetX MNXR30582

2. Acetylornithine deacetylase, reversible, EC 3.5.1.14, 3.5.1.16
   N(2)-acetyl-L-ornithine + Water <=> Acetate + Ornithine  (cytosol)
   Genes: g.245260.CDS.1143 or g.245260.CDS.2495
   MetaNetX MNXR30607

3. L Citrulline N5 carbamoyldihydrolase
   L-citrulline + Water + 2 proton <=> Carbon dioxide + Ammonium + Ornithine  (cytosol)
   Genes: g.245260.CDS.1868
   MetaNetX MNXR93673

4. Ornithine Decarboxylase, EC 4.1.1.17
   proton + Ornithine => Carbon dioxide + Putrescine  (cytosol)
   Genes: g.245260.CDS.1214 or g.245260.CDS.2647
   Rhea 22967; KEGG R00670; MetaNetX MNXR102209

5. Spermidine Synthase, EC 2.5.1.16
   S-Adenosylmethioninamine + Putrescine => 5-Methylthioadenosine + proton + Spermidine  (cytosol)
   Genes: g.245260.CDS.747 or g.245260.CDS.481
   KEGG R01920; MetaNetX MNXR95860

6. N-acetyl-g-glutamyl-phosphate reductase, EC 1.2.1.38
   2-acetamido-5-oxopentanoate + Nicotinamide adenine dinucleotide phosphate + hydrogenphosphate <=> N-acetyl-L-gamma-glutamyl phosphate(3-) + proton + Nicotinamide adenine dinucleotide phosphate - reduced  (cytosol)
   Genes: g.245260.CDS.1630
   MetaNetX MNXR571

7. Arginase, EC 3.5.3.1
   L-arginine + Water => Ornithine + Urea  (cytosol)
   Genes: g.245260.CDS.3298
   Rhea 20572; KEGG R00551; MetaNetX MNXR95945

8. L-Glutamate 5-Semialdehyde Dehydratase (Spontaneous)
   L-Glutamate 5-semialdehyde => 1-Pyrroline-5-carboxylate + Water + proton  (cytosol)
   Rhea 28237; KEGG R03314; MetaNetX MNXR99897

Genes: g.245260.CDS.2116, g.245260.CDS.3391, g.245260.CDS.1454, g.245260.CDS.1143, g.245260.CDS.2495, g.245260.CDS.1630, g.245260.CDS.3298, g.245260.CDS.1868, g.245260.CDS.1214, g.245260.CDS.2647, g.245260.CDS.747, g.245260.CDS.481

Subsystem: Urea cycle